Organism: Cytobacillus horneckiae. Proteins placed by automatic annotation (unreviewed entries).

Member: tRNA (guanine(46)-N(7))-methyltransferase (EC 2.1.1.33). Genes: trmB (CWS20_23705, A0A2N0ZAE7)
  guanosine(46) in tRNA + S-adenosyl-L-methionine = N(7)-methylguanosine(46) in tRNA + S-adenosyl-L-homocysteine [RHEA:42708]

Pathway: N(7)-methylguanine-tRNA biosynthesis (trna modification) in Cytobacillus horneckiae.
